L-glutamate biosynthesis II

Organism: Catharanthus roseus
Source: CroseusCyc enzyme list, placed on PMN pathways by enzyme name (computationally predicted pathway/genome database)

Reaction steps:
1. NAD(P)H + 2-oxoglutarate + ammonium + H+ <=> NAD(P)+ + H2O + L-glutamate (EC 1.4.1.3; GLUTAMATE-DEHYDROGENASE-NADP+-RXN)
   enzyme: glutamate dehydrogenase, encoded by CRO_115634, CRO_137971, CRO_138856

Genes (3): CRO_115634, CRO_137971, CRO_138856

Identifier: GLUTAMATE-SYN2-PWY
Pathway class: L-glutamate Biosynthesis
Evidence in the reference record: computational

Summary (from the reference record of this pathway):
Summary from MetaCyc: Glutamate is biosynthesized in the mitochondrion from the tricarboxylic acid (TCA) cycle intermediate α-ketoglutarate. As shown in this pathway, glutamate dehydrogenase NAD(P)+ produces glutamate by reductive amination of α-ketoglutarate with ammonia. Glutamate is a precursor of proline, ornithine, arginine and glutamine. Other reactions of glutamate biosynthesis are also found. In bacteria, glutamate dehydrogenase and glutamate synthase are both involved in ammonia assimilation. Glutamate synthase (NADPH) (see pathway glutamate biosynthesis I) is widespread in bacteria and is utilized at low concentrations of ammonia. Glutamate dehydrogenase (NADP+) (see pathway glutamate biosynthesis III) does not appear to operate when ammonia is scarce. In fungi and plants, glutamate synthase (NADH) is also involved in ammonia assimilation (see pathway glutamate biosynthesis IV). Plants and cyanobacteria [PMID 10898944] can use a ferredoxin-dependent glutamate synthase (see pathway glutamate biosynthesis V).
